Protein processing in endoplasmic reticulum - Phaenicophaeus curvirostris (chestnut-breasted malkoha)
KEGG pathway pcur04141
Organism: Phaenicophaeus curvirostris (chestnut-breasted malkoha) (Eukaryotes > Animals > Birds > other Neoaves)
The steps and any description are KEGG's general ones. This genome's genes are matched to them by orthology.
Only part of this genome's gene assignments is listed here.
Class: Genetic Information Processing > Folding, sorting and degradation

Interactions and regulation (reference wiring, genes placed by orthology):
- Key: -> activation, -| inhibition, => induced expression, =| repressed expression, --- binding, -+- dissociation, ..> indirect effect, -/- lost interaction, ... state change.
- SEC13/SEC31A/SEC31B --- SEC23B group (SEC23B, SEC23A, SEC24D, SEC24B, SEC24C, SEC24A); SAR1A/SAR1B
- ERO1A -> P4HB group (P4HB, PDIA4, PDIA6, ERP29, TXNDC5)
- SVIP -| UBXN4/UBXN6/NSFL1C
- SVIP --- VCP
- UBXN4/UBXN6/NSFL1C --- VCP
- EIF2AK3 phosphorylates EIF2S1
- EIF2AK3 -> NFE2L2
- EIF2S1 -> ATF4
- WFS1 -| ATF6
- ERN2/ERN1 -> TRAF2; XBP1
- TRAF2 -> MAP3K5
- MAP3K5 -> MAP2K7
- MAP2K7 -> MAPK10/MAPK8/MAPK9
- BCL2 -| BAK1
- BAK1 -> CAPN11/CAPN1/138718318 [CAPN2]

Genes:
- OST4 (138717204): dolichyl-diphosphooligosaccharide---protein glycosyltransferase subunit 4 [K00730]
- MAN1A1 (138717870): mannosyl-oligosaccharide alpha-1,2-mannosidase [K01230; EC 3.2.1.113]
- MAN1A2 (138725407): mannosyl-oligosaccharide alpha-1,2-mannosidase [K01230; EC 3.2.1.113]
- MAN1C1 (138730238): mannosyl-oligosaccharide alpha-1,2-mannosidase [K01230; EC 3.2.1.113]
- CAPN11 (138718214): calpain-1 [K01367; EC 3.4.22.52]
- CAPN1 (138734599): calpain-1 [K01367; EC 3.4.22.52]
- BCL2 (138718867): apoptosis regulator Bcl-2 [K02161]
- SKP1 (138727151): S-phase kinase-associated protein 1 [K03094]
- TRAF2 (138729136): TNF receptor-associated factor 2 [K03173; EC 2.3.2.27]
- EIF2S1 (138721272): translation initiation factor 2 subunit 1 [K03237]
- HSPA8 (138730794): heat shock 70kDa protein 1/6/8 [K03283]
- CUL1 (138722030): cullin 1 [K03347]
- 138718318: calpain-2 [K03853; EC 3.4.22.53]
- RBX1 (138719764): E3 ubiquitin-protein ligase RBX1 [K03868; EC 2.3.2.32]
- ATF4 (138719790): cyclic AMP-dependent transcription factor ATF-4 [K04374]
- MAP3K5 (138717934): mitogen-activated protein kinase kinase kinase 5 [K04426; EC 2.7.11.25]
- MAP2K7 (138734032): mitogen-activated protein kinase kinase 7 [K04431; EC 2.7.12.2]
- MAPK10 (138719864): mitogen-activated protein kinase 8/9/10 (c-Jun N-terminal kinase) [K04440; EC 2.7.11.24]
- MAPK8 (138724348): mitogen-activated protein kinase 8/9/10 (c-Jun N-terminal kinase) [K04440; EC 2.7.11.24]
- MAPK9 (138726882): mitogen-activated protein kinase 8/9/10 (c-Jun N-terminal kinase) [K04440; EC 2.7.11.24]
- 138732940: ubiquilin [K04523]
- UBQLN1 (138733078): ubiquilin [K04523]
- UBE2J2 (138730016): ubiquitin-conjugating enzyme E2 J2 [K04554; EC 2.3.2.23]
- NFE2L2 (138722625): nuclear factor erythroid 2-related factor 2 [K05638]
- UBE2D3 (138719947): ubiquitin-conjugating enzyme E2 D [K06689; EC 2.3.2.23]
- UBE2D1 (138724135): ubiquitin-conjugating enzyme E2 D [K06689; EC 2.3.2.23]
- UBE2D2 (138727326): ubiquitin-conjugating enzyme E2 D [K06689; EC 2.3.2.23]
- STT3B (138722184): dolichyl-diphosphooligosaccharide---protein glycosyltransferase [K07151; EC 2.4.99.18]
- STT3A (138730845): dolichyl-diphosphooligosaccharide---protein glycosyltransferase [K07151; EC 2.4.99.18]
- SEC61G (138722045): protein transport protein SEC61 subunit gamma and related proteins [K07342]
- MBTPS2 (138729707): S2P endopeptidase [K07765; EC 3.4.24.85]
- SAR1A (138724133): GTP-binding protein SAR1 [K07953; EC 3.6.5.-]
- SAR1B (138727122): GTP-binding protein SAR1 [K07953; EC 3.6.5.-]
- PDIA3 (138725608): protein disulfide-isomerase A3 [K08056; EC 5.3.4.1]
- CALR (138734664): calreticulin [K08057]
- MBTPS1 (138726687): membrane-bound transcription factor site-1 protease [K08653; EC 3.4.21.112]
- ERN2 (138727789): serine/threonine-protein kinase/endoribonuclease IRE1 [K08852; EC 2.7.11.1, 3.1.26.-]
- ERN1 (138728682): serine/threonine-protein kinase/endoribonuclease IRE1 [K08852; EC 2.7.11.1, 3.1.26.-]
- EIF2AK3 (138720362): eukaryotic translation initiation factor 2-alpha kinase 3 [K08860; EC 2.7.11.1]
- XBP1 (138728141): X box-binding protein 1 [K09027]
- ATF6 (138723445): cyclic AMP-dependent transcription factor ATF-6 alpha [K09054]
- SEC61B (138718767): protein transport protein SEC61 subunit beta [K09481]
- HSP90B1 (138721907): heat shock protein 90kDa beta [K09487]
- HSPA5 (138729182): endoplasmic reticulum chaperone BiP [K09490; EC 5.6.1.10]
- 138732266: DnaJ homolog subfamily A member 1 [K09502]
- DNAJA1 (138733015): DnaJ homolog subfamily A member 1 [K09502]
- DNAJA2 (138726762): DnaJ homolog subfamily A member 2 [K09503]
- DNAJB1 (138734044): DnaJ homolog subfamily B member 1 [K09507]
- DNAJB2 (138722735): DnaJ homolog subfamily B member 2 [K09508]
- DNAJB11 (138724883): DnaJ homolog subfamily B member 11 [K09517]
- DNAJC3 (138732208): DnaJ homolog subfamily C member 3 [K09523]
- DNAJC5G (138717202): DnaJ homolog subfamily C member 5 [K09525]
- DNAJC5B (138719166): DnaJ homolog subfamily C member 5 [K09525]
- DNAJC5 (138728326): DnaJ homolog subfamily C member 5 [K09525]
- DNAJC10 (138722614): DnaJ homolog subfamily C member 10 [K09530; EC 1.8.4.-]
- 138717586: translocation protein SEC63 [K09540]
- SEC63 (138717819): translocation protein SEC63 [K09540]
- CRYAB (138730877): crystallin, alpha B [K09542]
- BAG1 (138718797): BCL2-associated athanogene 1 [K09555]
- BAG2 (138717727): BCL2-associated athanogene 2 [K09556]
- STUB1 (138727460): STIP1 homology and U-box containing protein 1 [K09561; EC 2.3.2.27]
- P4HB (138728716): protein disulfide-isomerase A1 [K09580; EC 5.3.4.1]
- PDIA4 (138722033): protein disulfide-isomerase A4 [K09582; EC 5.3.4.1]
- PDIA6 (138717160): protein disulfide-isomerase A6 [K09584; EC 5.3.4.1]
- ERP29 (138727989): endoplasmic reticulum protein 29 [K09586]
- LMAN2 (138727070): lectin, mannose-binding 2 [K10082]
- EDEM1 (138724994): ER degradation enhancer, mannosidase alpha-like 1 [K10084]
- EDEM2 (138728461): ER degradation enhancer, mannosidase alpha-like 2 [K10085]
- EDEM3 (138723367): ER degradation enhancer, mannosidase alpha-like 3 [K10086]
- 138730126: F-box protein 2 [K10099]
- 138730124: F-box protein 6 [K10100]
- UBE4B (138729994): ubiquitin conjugation factor E4 B [K10597; EC 2.3.2.27]
- SYVN1 (138734617): E3 ubiquitin-protein ligase synoviolin [K10601; EC 2.3.2.27]
- AMFR (138726717): E3 ubiquitin-protein ligase AMFR [K10636; EC 2.3.2.36]
- RNF185 (138727838): E3 ubiquitin-protein ligase RNF5/185 [K10666; EC 2.3.2.27]
- RAD23B (138733273): UV excision repair protein RAD23 [K10839]
- RAD23A (138734667): UV excision repair protein RAD23 [K10839]
- ERO1A (138721389): ERO1-like protein alpha [K10950; EC 1.8.4.-]
- SEC61A1 (138725358): protein transport protein SEC61 subunit alpha [K10956]
- SEC61A2 (138728059): protein transport protein SEC61 subunit alpha [K10956]
- UGGT1 (138724753): UDP-glucose:glycoprotein glucosyltransferase [K11718; EC 2.4.1.-]
- UGGT2 (138732300): UDP-glucose:glycoprotein glucosyltransferase [K11718; EC 2.4.1.-]
- ATXN3 (138721503): ataxin-3 [K11863; EC 3.4.22.-]
- SEC62 (138724442): translocation protein SEC62 [K12275]
- RPN1 (138725356): dolichyl-diphosphooligosaccharide---protein glycosyltransferase subunit 1 (ribophorin I) [K12666]
- RPN2 (138728348): dolichyl-diphosphooligosaccharide---protein glycosyltransferase subunit 2 (ribophorin II) [K12667]
- DAD1 (138731094): dolichyl-diphosphooligosaccharide---protein glycosyltransferase subunit DAD1/OST2 [K12668]
- DDOST (138730106): dolichyl-diphosphooligosaccharide---protein glycosyltransferase subunit DDOST/WBP1 [K12670]
- SSR1 (138718913): translocon-associated protein subunit alpha [K13249]
- VCP (138733574): transitional endoplasmic reticulum ATPase [K13525]
- TXNDC5 (138718936): thioredoxin domain-containing protein 5 [K13984; EC 5.3.4.1]
- 138727920: Derlin-2/3 [K13989]
- DERL2 (138729646): Derlin-2/3 [K13989]
- RRBP1 (138717088): ribosome-binding protein 1 [K14000]
- SEC13 (138725303): protein transport protein SEC13 [K14004]
- SEC31A (138719983): protein transport protein SEC31 [K14005]
- SEC31B (138724317): protein transport protein SEC31 [K14005]
- SEC23B (138717095): protein transport protein SEC23 [K14006]
- SEC23A (138721416): protein transport protein SEC23 [K14006]
- SEC24D (138719775): protein transport protein SEC24 [K14007]
- SEC24B (138719918): protein transport protein SEC24 [K14007]
- SEC24C (138724282): protein transport protein SEC24 [K14007]
- SEC24A (138727121): protein transport protein SEC24 [K14007]
- ERLEC1 (138717049): endoplasmic reticulum lectin 1 [K14008]
- TRAM1 (138719186): translocating chain-associated membrane protein 1 [K14010]
- UBXN6 (138731867): UBX domain-containing protein 6 [K14011]
- NSFL1C (138728306): UBX domain-containing protein 1 [K14012]
- SVIP (138720964): small VCP/p97-interacting protein [K14014]
- UFD1 (138727990): ubiquitin fusion degradation protein 1 [K14016]
- PLAA (138733756): phospholipase A-2-activating protein [K14018]
- WFS1 (138720273): wolfamin [K14020]
- BAK1 (138730640): Bcl-2 homologous antagonist/killer [K14021]
- SELENOS (138725672): selenoprotein S [K14025]
- SEL1L (138721484): SEL1 protein [K14026]
- HERPUD1 (138726577): homocysteine-responsive endoplasmic reticulum-resident ubiquitin-like domain member 1 protein [K14027]
- TUSC3 (138720125): dolichyl-diphosphooligosaccharide---protein glycosyltransferase subunit MAGT1/TUSC3 [K19478]
- MAGT1 (138726033): dolichyl-diphosphooligosaccharide---protein glycosyltransferase subunit MAGT1/TUSC3 [K19478]
- MAN1B1 (138729124): endoplasmic reticulum Man9GlcNAc2 1,2-alpha-mannosidase [K23741; EC 3.2.1.209]
- UBXN4 (138722872): UBX domain-containing protein 1/4 [K24348]
- OSTC (138719921): oligosaccharyltransferase complex subunit OSTC [K26501]
- TMEM258 (138720905): transmembrane protein 258 [K26502]
- KRTCAP2 (138732317): dolichyl-diphosphooligosaccharide--protein glycosyltransferase subunit KCP2 [K28202]
